# Ubiquinone and other terpenoid-quinone biosynthesis - Candidatus Uabimicrobium amorphum
KEGG pathway uam00130
Organism: Candidatus Uabimicrobium amorphum (Prokaryotes > Bacteria > Planctomycetota > Uabimicrobium)
The steps and any description are KEGG's general ones. This genome's genes are matched to them by orthology.
Class: Metabolism > Metabolism of cofactors and vitamins

[Menaquinone biosynthesis, chorismate (+ polyprenyl-PP) => menaquinol (module M00116, partly present)]
Step 1: Chorismate <=> Isochorismate (R01717, EC 5.4.4.2). Catalysed by menaquinone-specific isochorismate synthase: UABAM_03826.
Step 2: Isochorismate => 2-Succinyl-5-enolpyruvyl-6-hydroxy-3-cyclohexene-1-carboxylate. Isochorismate + 2-Oxoglutarate <=> 2-Succinyl-5-enolpyruvyl-6-hydroxy-3-cyclohexene-1-carboxylate + CO2 (R08165, EC 2.2.1.9). Catalysed by 2-succinyl-5-enolpyruvyl-6-hydroxy-3-cyclohexene-1-carboxylate synthase: UABAM_03827.
Step 3: 2-Succinyl-5-enolpyruvyl-6-hydroxy-3-cyclohexene-1-carboxylate => (1R,6R)-6-Hydroxy-2-succinylcyclohexa-2,4-diene-1-carboxylate. 2-Succinyl-5-enolpyruvyl-6-hydroxy-3-cyclohexene-1-carboxylate <=> (1R,6R)-6-Hydroxy-2-succinylcyclohexa-2,4-diene-1-carboxylate + Pyruvate (R08166, EC 4.2.99.20). Catalysed by 2-succinyl-6-hydroxy-2,4-cyclohexadiene-1-carboxylate synthase: UABAM_01397.
Step 4: (1R,6R)-6-Hydroxy-2-succinylcyclohexa-2,4-diene-1-carboxylate => 2-Succinylbenzoate. 2-Succinylbenzoate + H2O <=> (1R,6R)-6-Hydroxy-2-succinylcyclohexa-2,4-diene-1-carboxylate (R04031, EC 4.2.1.113). Catalysed by o-succinylbenzoate synthase: UABAM_04268.
Step 5: 2-Succinylbenzoate => 2-Succinylbenzoyl-CoA. ATP + 2-Succinylbenzoate + CoA <=> AMP + Diphosphate + 2-Succinylbenzoyl-CoA (R04030, EC 6.2.1.26). Catalysed by o-succinylbenzoate---CoA ligase: UABAM_00930.
Step 6: 2-Succinylbenzoyl-CoA <=> 1,4-Dihydroxy-2-naphthoyl-CoA. 2-Succinylbenzoyl-CoA <=> 1,4-Dihydroxy-2-naphthoyl-CoA + H2O (R07263, EC 4.1.3.36). Catalysed by naphthoate synthase: UABAM_05354.
Step 7: 1,4-Dihydroxy-2-naphthoyl-CoA => 1,4-Dihydroxy-2-naphthoate. Reaction R07262. No gene is listed for this step.
Step 8: 1,4-Dihydroxy-2-naphthoate + all-trans-Polyprenyl diphosphate => Demethylmenaquinol. all-trans-Polyprenyl diphosphate + 1,4-Dihydroxy-2-naphthoate <=> Demethylmenaquinol + Diphosphate + CO2 (R10757, EC 2.5.1.74). Catalysed by 1,4-dihydroxy-2-naphthoate polyprenyltransferase: UABAM_04269.
Step 9: Demethylmenaquinol => Menaquinol. Demethylmenaquinol + S-Adenosyl-L-methionine <=> Menaquinol + S-Adenosyl-L-homocysteine (R09736, EC 2.1.1.163). Catalysed by demethylmenaquinone methyltransferase / 2-methoxy-6-polyprenyl-1,4-benzoquinol methylase: UABAM_01976.

[Further reactions]
2-Methoxy-6-all-trans-polyprenyl-1,4-benzoquinol => 5-Methoxy-2-methyl-3-(all-trans-polyprenyl)benzene-1,4-diol. S-Adenosyl-L-methionine + 2-Methoxy-6-all-trans-polyprenyl-1,4-benzoquinol <=> S-Adenosyl-L-homocysteine + 5-Methoxy-2-methyl-3-(all-trans-polyprenyl)benzene-1,4-diol (R09737, EC 2.1.1.201). Catalysed by demethylmenaquinone methyltransferase / 2-methoxy-6-polyprenyl-1,4-benzoquinol methylase: UABAM_01976.
Phylloquinone => Phylloquinol. Phylloquinone + NADH + H+ <=> Phylloquinol + NAD+ (R03816, EC 1.6.5.2). Catalysed by NAD(P)H dehydrogenase (quinone): UABAM_06350.
Menaquinone => Menaquinol. Menaquinone + H+ + NADH <=> Menaquinol + NAD+ (R02964, EC 1.6.5.2). Catalysed by NAD(P)H dehydrogenase (quinone): UABAM_06350.
3-(4-Hydroxyphenyl)pyruvate => Homogentisate. 3-(4-Hydroxyphenyl)pyruvate + Oxygen <=> Homogentisate + CO2 (R02521, EC 1.13.11.27). Catalysed by 4-hydroxyphenylpyruvate dioxygenase: UABAM_00677.
2-Polyprenyl-6-methoxy-1,4-benzoquinone + S-Adenosyl-L-methionine <=> 2-Polyprenyl-3-methyl-6-methoxy-1,4-benzoquinone + S-Adenosyl-L-homocysteine (R08774). Catalysed by demethylmenaquinone methyltransferase / 2-methoxy-6-polyprenyl-1,4-benzoquinol methylase: UABAM_01976.
